Organism: Pogonomyrmex barbatus. Proteins placed by automatic annotation (unreviewed entries).

Sub-pathway: L-glutamate 5-semialdehyde from L-glutamate
Step 2 of 2: glutamate-5-semialdehyde dehydrogenase (EC 1.2.1.41); glutamate 5-kinase (EC 2.7.2.11). Genes: LOC105423863 (A0A6I9VY81)
  L-glutamate 5-semialdehyde + phosphate + NADP(+) = L-glutamyl 5-phosphate + NADPH + H(+) [RHEA:19541]
  L-glutamate + ATP = L-glutamyl 5-phosphate + ADP [RHEA:14877]

Sub-pathway: L-glutamate 5-semialdehyde from L-ornithine
Step 1 of 1: ornithine aminotransferase (EC 2.6.1.13). Genes: LOC105433530 (A0A6I9XMG9)
  a 2-oxocarboxylate + L-ornithine = L-glutamate 5-semialdehyde + an L-alpha-amino acid [RHEA:13877]

Sub-pathway: L-proline from L-glutamate 5-semialdehyde
Step 1 of 1: pyrroline-5-carboxylate reductase (EC 1.5.1.2). Genes: LOC105431781 (A0A6I9WX19)
  L-proline + NAD(+) = (S)-1-pyrroline-5-carboxylate + NADH + 2 H(+) [RHEA:14105]
  L-proline + NADP(+) = (S)-1-pyrroline-5-carboxylate + NADPH + 2 H(+) [RHEA:14109]
Step 1 of 1: pyrroline-5-carboxylate reductase (EC 1.5.1.2). Genes: LOC105431910 (A0A6I9WR86)
  L-proline + NADP(+) = (S)-1-pyrroline-5-carboxylate + NADPH + 2 H(+) [RHEA:14109]
  L-proline + NAD(+) = (S)-1-pyrroline-5-carboxylate + NADH + 2 H(+) [RHEA:14105]

Not placed at a step:
Other members. Genes: LOC105431781 (A0A6I9WMB0), LOC105433530 (A0A6I9WV26)

Pathway: L-proline biosynthesis (amino-acid biosynthesis) in Pogonomyrmex barbatus.
